One subsystem of EMBL GEMs Glaciecola punicea ACAM 611, a genome-scale metabolic model of Glaciecola punicea ACAM 611: 20 reactions and 15 genes.
The model file names no subsystems; reactions are grouped by the subsystem or pathway that their identifiers have in BiGG, VMH, KEGG or MetaCyc, so a group may be only a fragment of its pathway.

reaction | equation | compartment | EC | gene rule | PMID
3-hydroxyisobutyryl-CoA hydrolase | H2O + (S)-3-Hydroxyisobutyryl-CoA → CoA + H+ + 3-Hydroxy-2-methylpropanoate | cytosol | 3.1.2.4 | - | -
3-hydroxyisobutyrate dehydrogenase | NAD+ + 3-Hydroxy-2-methylpropanoate → H+ + NADH + (S)-Methylmalonate semialdehyde | cytosol | 1.1.1.35 | WP_040520321.1 | -
Acetolactate synthase | H+ + 2 Pyruvate → (S)-2-Acetolactate + CO2 | cytosol | 2.2.1.6 | WP_006007237.1 and WP_040521083.1 | -
Ketol-acid reductoisomerase (2,3-dihydroxy-3-methylbutanoate) | (R)-2,3-Dihydroxy-3-methylbutanoate + NADP+ ⇌ (S)-2-Acetolactate + H+ + NADPH | cytosol | 1.1.1.86 | WP_006004378.1 | -
Acyl CoA dehydrogenase  isobutyryl CoA | O2 + 2 Isobutyryl-CoA → 2 H2O + 2 2-Methylprop-2-enoyl-CoA | cytosol | 1.3.99.2 | WP_006004071.1 | -
Dihydroxy-acid dehydratase (2,3-dihydroxy-3-methylbutanoate) | (R)-2,3-Dihydroxy-3-methylbutanoate → 3-Methyl-2-oxobutanoate + H2O | cytosol | 4.2.1.9 | WP_006004572.1 | -
2-isopropylmalate synthase | 3-Methyl-2-oxobutanoate + Acetyl-CoA + H2O → 3-Carboxy-3-hydroxy-4-methylpentanoate + CoA + H+ | cytosol | 2.3.3.13 | WP_006002568.1 | -
2-isopropylmalate hydratase | 2-Isopropylmaleate + H2O ⇌ 3-Carboxy-3-hydroxy-4-methylpentanoate | cytosol | 4.2.1.33 | WP_006002560.1 and WP_006002563.1 | -
Valine dehydrogenase | H2O + NAD+ + L-Valine ⇌ 3-Methyl-2-oxobutanoate + H+ + NADH + Ammonium | cytosol | 1.4.1.23, 1.4.1.9 | WP_006004828.1 | -
Valine transaminase | 2-Oxoglutarate + L-Valine ⇌ 3-Methyl-2-oxobutanoate + L-Glutamate | cytosol | 2.6.1.6 | WP_006006058.1 | -
Isoleucine transaminase | 2-Oxoglutarate + L-Isoleucine ⇌ (S)-3-Methyl-2-oxopentanoate + L-Glutamate | cytosol | 2.6.1.42 | WP_006006058.1 | -
Leucine transaminase | 2-Oxoglutarate + L-Leucine ⇌ 4-Methyl-2-oxopentanoate + L-Glutamate | cytosol | 2.6.1.67 | WP_006006058.1 | -
L leucine dehydrogenase | H2O + L-Leucine + NAD+ ⇌ 4-Methyl-2-oxopentanoate + H+ + NADH + Ammonium | cytosol | 1.4.1.9 | WP_006004828.1 | -
3-isopropylmalate dehydrogenase | 3-Carboxy-2-hydroxy-4-methylpentanoate + NAD+ → 3-Carboxy-4-methyl-2-oxopentanoate + H+ + NADH | cytosol | 1.1.1.85 | WP_006002565.1 | -
2-Oxo-4-methyl-3-carboxypentanoate decarboxylation | 3-Carboxy-4-methyl-2-oxopentanoate + H+ → 4-Methyl-2-oxopentanoate + CO2 | cytosol | 1.1.1.85 | WP_006002565.1 (can also be spontaneous) | -
3-isopropylmalate dehydratase | 3-Carboxy-2-hydroxy-4-methylpentanoate ⇌ 2-Isopropylmaleate + H2O | cytosol | 4.2.1.33 | WP_006002560.1 and WP_006002563.1 | -
L-threonine deaminase | L-Threonine → 2-Oxobutanoate + Ammonium | cytosol | 4.3.1.19 | WP_006004037.1 or WP_006006158.1 or WP_051987297.1 | -
2-aceto-2-hydroxybutanoate synthase | 2-Oxobutanoate + H+ + Pyruvate → (S)-2-Aceto-2-hydroxybutanoate + CO2 | cytosol | 2.2.1.6 | WP_006007237.1 and WP_040521083.1 | -
Ketol-acid reductoisomerase (2-Acetolactate) | (S)-2-Aceto-2-hydroxybutanoate + H+ + NADPH ⇌ (R)-2,3-Dihydroxy-3-methylpentanoate + NADP+ | cytosol | 1.1.1.86 | WP_006004378.1 | -
Dihydroxy-acid dehydratase (2,3-dihydroxy-3-methylpentanoate) | (R)-2,3-Dihydroxy-3-methylpentanoate → (S)-3-Methyl-2-oxopentanoate + H2O | cytosol | 4.2.1.9 | WP_006004572.1 | -

Genes: WP_006007237.1, WP_040521083.1, WP_006004071.1, WP_006004572.1, WP_040520321.1, WP_006006058.1, WP_006002565.1, WP_006002560.1, WP_006002563.1, WP_006002568.1, WP_006004378.1, WP_006004828.1, WP_006004037.1, WP_006006158.1, WP_051987297.1

Subsystem: Valine, leucine, and isoleucine metabolism